Organism: Capsella rubella
Source: PlantRegMap
Method: promoter motif matches that lie in conserved elements or pass the FunTFBS conservation filter

Targets with a functional binding site (FunTFBS) (20):
Carubv10001533m.g, Carubv10002743m.g, Carubv10005251m.g, Carubv10005258m.g, Carubv10006038m.g, Carubv10006040m.g, Carubv10012129m.g, Carubv10013421m.g, Carubv10013599m.g, Carubv10015779m.g, Carubv10016167m.g, Carubv10016455m.g, Carubv10017031m.g, Carubv10020232m.g, Carubv10020395m.g, Carubv10023012m.g, Carubv10023651m.g, Carubv10024033m.g, Carubv10026152m.g, Carubv10028457m.g

Targets with a motif in a conserved element (135):
Carubv10008546m.g, Carubv10000488m.g, Carubv10024687m.g, Carubv10000321m.g, Carubv10017460m.g, Carubv10006671m.g, Carubv10008692m.g, Carubv10007306m.g, Carubv10011656m.g, Carubv10022089m.g, Carubv10012391m.g, Carubv10011083m.g, Carubv10016832m.g, Carubv10015394m.g, Carubv10000707m.g, Carubv10027977m.g, Carubv10018337m.g, Carubv10024183m.g, Carubv10028302m.g, Carubv10025520m.g, Carubv10003245m.g, Carubv10002987m.g, Carubv10024380m.g, Carubv10017499m.g, Carubv10012960m.g,
Carubv10023690m.g, Carubv10008262m.g, Carubv10000784m.g, Carubv10015922m.g, Carubv10001965m.g, Carubv10027246m.g, Carubv10017669m.g, Carubv10023283m.g, Carubv10000972m.g, Carubv10013693m.g, Carubv10016451m.g, Carubv10012202m.g, Carubv10014105m.g, Carubv10005451m.g, Carubv10002068m.g, Carubv10015217m.g, Carubv10001467m.g, Carubv10018899m.g, Carubv10015942m.g, Carubv10009525m.g, Carubv10027531m.g, Carubv10027207m.g, Carubv10022027m.g, Carubv10001193m.g, Carubv10016378m.g,
Carubv10023890m.g, Carubv10004578m.g, Carubv10007841m.g, Carubv10014591m.g, Carubv10000760m.g, Carubv10020422m.g, Carubv10006011m.g, Carubv10011955m.g, Carubv10003394m.g, Carubv10024848m.g, Carubv10012929m.g, Carubv10001749m.g, Carubv10004062m.g, Carubv10026930m.g, Carubv10003547m.g, Carubv10002440m.g, Carubv10024993m.g, Carubv10027619m.g, Carubv10005089m.g, Carubv10011803m.g, Carubv10022485m.g, Carubv10008612m.g, Carubv10025513m.g, Carubv10011228m.g, Carubv10010943m.g,
Carubv10023565m.g, Carubv10026604m.g, Carubv10025268m.g, Carubv10010843m.g, Carubv10001665m.g, Carubv10015186m.g, Carubv10008703m.g, Carubv10000732m.g, Carubv10003810m.g, Carubv10013455m.g, Carubv10003037m.g, Carubv10012215m.g, Carubv10019038m.g, Carubv10006330m.g, Carubv10014187m.g, Carubv10027996m.g, Carubv10017300m.g, Carubv10018245m.g, Carubv10015701m.g, Carubv10006975m.g, Carubv10022765m.g, Carubv10009125m.g, Carubv10025511m.g, Carubv10023123m.g, Carubv10022808m.g,
Carubv10003017m.g, Carubv10008941m.g, Carubv10022303m.g, Carubv10015668m.g, Carubv10011935m.g, Carubv10005427m.g, Carubv10023372m.g, Carubv10003963m.g, Carubv10004260m.g, Carubv10015120m.g, Carubv10005594m.g, Carubv10026818m.g, Carubv10005667m.g, Carubv10025280m.g, Carubv10025763m.g, Carubv10025285m.g, Carubv10007369m.g, Carubv10006529m.g, Carubv10028668m.g, Carubv10025827m.g, Carubv10007856m.g, Carubv10015569m.g, Carubv10020106m.g, Carubv10003673m.g, Carubv10023497m.g,
Carubv10001563m.g, Carubv10028590m.g, Carubv10006550m.g, Carubv10013182m.g, Carubv10011620m.g, Carubv10009056m.g, Carubv10005588m.g, Carubv10002889m.g, Carubv10013269m.g, Carubv10006219m.g

Regulon: Carubv10012720m.g targets
